A KEGG organism pathway
Organism: Wigglesworthia glossinidia endosymbiont of Glossina morsitans morsitan (Prokaryotes > Bacteria > Enterobacteria > Wigglesworthia)
Derived from the reference map by orthology, which does not show that the pathway is active here.

Reactions
D-Glucose 1-phosphate <=> D-Glucose 6-phosphate (R08639, EC 5.4.2.2). Catalysed by phosphoglucomutase: pgm (WIGMOR_0337).
1D-myo-Inositol 3-phosphate => myo-Inositol. 1D-myo-Inositol 3-phosphate + H2O <=> myo-Inositol + Orthophosphate (R01187, EC 3.1.3.25). Catalysed by myo-inositol-1(or 4)-monophosphatase: suhB (WIGMOR_0493).

This pathway is Streptomycin biosynthesis - Wigglesworthia glossinidia endosymbiont of Glossina morsitans morsitan.
KEGG pathway wgl00521
Class: Metabolism > Biosynthesis of other secondary metabolites
